MapMan bin: Photosynthesis > photorespiration
Species: Pisum sativum
Database: MapMan bin assignment (PLAZA 5.0)
Identifier: 1.3
Parent bin: Photosynthesis
Child terms with annotated genes: Photosynthesis > photorespiration > phosphoglycolate phosphatase (2); Photosynthesis > photorespiration > glycolate oxidase (3); Photosynthesis > photorespiration > aminotransferase activities (5); Photosynthesis > photorespiration > glycine decarboxylase complex (5); Photosynthesis > photorespiration > serine hydroxymethyltransferase (SHM) (8); Photosynthesis > photorespiration > hydroxypyruvate reductase activities (8); Photosynthesis > photorespiration > glycerate kinase (1); Photosynthesis > photorespiration > glycerate:glycolate transporter (1)

Photosynthesis > photorespiration > phosphoglycolate phosphatase (2):
Psat1g173120, Psat3g101800

Photosynthesis > photorespiration > glycolate oxidase (3):
- Psat5g179800
- Psat1g001560
- Psat7g080920

Photosynthesis > photorespiration > aminotransferase activities (5):
- Psat4g095360
- Psat5g194960
- Psat4g095320
- Psat1g170560
- Psat2g019120

Photosynthesis > photorespiration > glycine decarboxylase complex (5):
- Psat4g005920
- Psat7g129960
- Psat2g173640
- Psat6g020400
- Psat0s2692g0120

Photosynthesis > photorespiration > serine hydroxymethyltransferase (SHM) (8):
Psat0s476g0080 Psat5g100000 Psat7g075080 Psat5g135760 Psat1g222040 Psat2g133920 Psat1g192400 Psat2g064040

Photosynthesis > photorespiration > hydroxypyruvate reductase activities (8):
Psat5g119640, Psat4g150800, Psat4g150720, Psat5g298160, Psat4g150760, Psat7g250240, Psat6g231880, Psat0s4064g0040

Photosynthesis > photorespiration > glycerate kinase (1):
- Psat5g299520

Photosynthesis > photorespiration > glycerate:glycolate transporter (1):
Psat4g111760
